# Vesicle trafficking > exocytic trafficking > Exocyst complex > component SEC6

Organism: Setaria italica
Source: MapMan bin assignment (PLAZA 5.0)

Genes assigned to this bin (2):
- Seita.1G320500
- Seita.4G236900

Identifier: 22.5.1.4
Parent bin: Vesicle trafficking > exocytic trafficking > Exocyst complex
